Organism: Spirodela polyrhiza
Source: MapMan bin assignment (MapMan store resource 545)

Adenine phosphoribosyltransferase (5):
spipo1g0085700, spipo10g0051400, spipo10g0052600, spipo2g0097700, spipo13g0000300

Hypoxanthine/guanine phosphoribosyltransferase (1):
spipo14g0006300

Adenosine kinase (1):
spipo11g0025600

MapMan bin: Nucleotide metabolism > purines > salvage pathway
Identifier: 6.1.3
Parent bin: Nucleotide metabolism > purines
Child terms with annotated genes: Nucleotide metabolism > purines > salvage pathway > adenine phosphoribosyltransferase (APT) (5); Nucleotide metabolism > purines > salvage pathway > hypoxanthine/guanine phosphoribosyltransferase (HPRT) (1); Nucleotide metabolism > purines > salvage pathway > adenosine kinase (ADK) (1)
